Organism: Paraburkholderia phytofirmans PsJN. Proteins placed by automatic annotation (unreviewed entries).

Sub-pathway: 3-deoxy-D-manno-octulosonate from D-ribulose 5-phosphate
Step 2 of 3: 3-deoxy-8-phosphooctulonate synthase (EC 2.5.1.55). Genes: kdsA (Bphyt_2561, B2SXV0), kdsA (Bphyt_6260, B2TAZ1)
  D-arabinose 5-phosphate + phosphoenolpyruvate + H2O = 3-deoxy-alpha-D-manno-2-octulosonate-8-phosphate + phosphate [RHEA:14053]

Pathway: 3-deoxy-D-manno-octulosonate biosynthesis (carbohydrate biosynthesis) in Paraburkholderia phytofirmans PsJN.
